Organism: Lacinutrix 5H-3-7-4, genome GCF_000211855.2 (Bacteroidota); 2 of 2 orthologous groups of one pathway present.

- AceA, Isocitrate lyase (COG2224; EC 4.1.3.1): LACAL_RS01015 (WP_013868831.1, 540 aa)
- AceB, Malate synthase (COG2225; EC 2.3.3.9): LACAL_RS01010 (WP_013868830.1, 532 aa)

Pathway or system: TCA cycle, glyoxylate bypass.
